L-tryptophan biosynthesis in Streptomyces viridochromogenes DSM 40736

Class: Amino-acid biosynthesis. Proteins placed by automatic annotation (unreviewed entries).

Sub-pathway: L-tryptophan from chorismate
Step 1 of 5: anthranilate synthase (EC 4.1.3.27). Genes: trpE (SSQG_01984, D9X224)
  chorismate + L-glutamine = anthranilate + pyruvate + L-glutamate + H(+) [RHEA:21732]
Step 2 of 5: anthranilate phosphoribosyltransferase (EC 2.4.2.18). Genes: trpD (SSQG_02085, D9X3D4)
  N-(5-phospho-beta-D-ribosyl)anthranilate + diphosphate = 5-phospho-alpha-D-ribose 1-diphosphate + anthranilate [RHEA:11768]
Step 3 of 5: phosphoribosylanthranilate isomerase (EC 5.3.1.24); 1-(5-phosphoribosyl)-5-[(5-phosphoribosylamino)methylideneamino]imidazole-4-carboxamide isomerase (EC 5.3.1.16). Genes: priA (SSQG_01989, D9X229)
  N-(5-phospho-beta-D-ribosyl)anthranilate = 1-(2-carboxyphenylamino)-1-deoxy-D-ribulose 5-phosphate [RHEA:21540]
  1-(5-phospho-beta-D-ribosyl)-5-[(5-phospho-beta-D-ribosylamino)methylideneamino]imidazole-4-carboxamide = 5-[(5-phospho-1-deoxy-D-ribulos-1-ylimino)methylamino]-1-(5-phospho-beta-D-ribosyl)imidazole-4-carboxamide [RHEA:15469]
Step 4 of 5: indole-3-glycerol-phosphate synthase (EC 4.1.1.48). Genes: trpC (SSQG_01980, D9X220)
  1-(2-carboxyphenylamino)-1-deoxy-D-ribulose 5-phosphate + H(+) = (1S,2R)-1-C-(indol-3-yl)glycerol 3-phosphate + CO2 + H2O [RHEA:23476]
Step 5 of 5: tryptophan synthase (EC 4.2.1.20). Genes: trpA (SSQG_00021, D9X1T1), trpA (SSQG_01978, D9X218), trpB (SSQG_01979, D9X219)
  (1S,2R)-1-C-(indol-3-yl)glycerol 3-phosphate + L-serine = D-glyceraldehyde 3-phosphate + L-tryptophan + H2O [RHEA:10532]
